MapMan bin: Phytohormone action > cytokinin > transport > cytokinin transporter (ABCG14)
Species: Oryza sativa Kitaake
Database: MapMan bin assignment (PLAZA 5.0)
Identifier: 11.4.4.1
Parent bin: Phytohormone action > cytokinin > transport

Genes assigned to this bin (1):
- OsKitaake08g045500
